Fatty acid biosynthesis - Brevundimonas albigilva
KEGG pathway balb00061
Organism: Brevundimonas albigilva (Prokaryotes > Bacteria > Alphaproteobacteria > Brevundimonas)
Genes are placed on KEGG's reference pathway by orthology. The organism may not use every step.
Class: Metabolism > Lipid metabolism

## Fatty acid biosynthesis, elongation (module M00083, complete in this genome)
1. Acetyl-[acyl-carrier protein] + Malonyl-[acyl-carrier protein] => Acetoacetyl-[acp]. Acetyl-[acyl-carrier protein] + Malonyl-[acyl-carrier protein] <=> Acetoacetyl-[acp] + CO2 + Acyl-carrier protein (R04355, EC 2.3.1.179, 2.3.1.41). Catalysed by 3-oxoacyl-[acyl-carrier-protein] synthase I: fabB (M8231_00750); 3-oxoacyl-[acyl-carrier-protein] synthase II: fabF (M8231_11170).
2. Acetoacetyl-[acp] <=> (3R)-3-Hydroxybutanoyl-[acyl-carrier protein]. (3R)-3-Hydroxybutanoyl-[acyl-carrier protein] + NADP+ <=> Acetoacetyl-[acp] + NADPH + H+ (R04533, EC 1.1.1.100). Catalysed by 3-oxoacyl-[acyl-carrier protein] reductase: M8231_00940, M8231_03640, M8231_10175, fabG (M8231_11180).
3. (3R)-3-Hydroxybutanoyl-[acyl-carrier protein] <=> But-2-enoyl-[acyl-carrier protein]. (3R)-3-Hydroxybutanoyl-[acyl-carrier protein] <=> But-2-enoyl-[acyl-carrier protein] + H2O (R04428, EC 4.2.1.59). Catalysed by 3-hydroxyacyl-[acyl-carrier protein] dehydratase / trans-2-decenoyl-[acyl-carrier protein] isomerase: fabA (M8231_00745); 3-hydroxyacyl-[acyl-carrier-protein] dehydratase: fabZ (M8231_07015).
4. But-2-enoyl-[acyl-carrier protein] <=> Butyryl-[acp]. Butyryl-[acp] + NAD+ <=> But-2-enoyl-[acyl-carrier protein] + NADH + H+ (R04429, EC 1.3.1.9). Catalysed by enoyl-[acyl-carrier protein] reductase I: M8231_15925. Alternatively: Butyryl-[acp] + NADP+ <=> But-2-enoyl-[acyl-carrier protein] + NADPH + H+ (R04430, EC 1.3.1.10). Catalysed by enoyl-[acyl-carrier protein] reductase I: M8231_15925.
5. Butyryl-[acp] + Malonyl-[acyl-carrier protein] => 3-Oxohexanoyl-[acp]. Butyryl-[acp] + Malonyl-[acyl-carrier protein] <=> 3-Oxohexanoyl-[acp] + CO2 + Acyl-carrier protein (R04952, EC 2.3.1.179, 2.3.1.41). Catalysed by 3-oxoacyl-[acyl-carrier-protein] synthase I: fabB; 3-oxoacyl-[acyl-carrier-protein] synthase II: fabF.
6. 3-Oxohexanoyl-[acp] <=> (3R)-3-Hydroxyhexanoyl-[acyl-carrier protein]. (3R)-3-Hydroxyhexanoyl-[acyl-carrier protein] + NADP+ <=> 3-Oxohexanoyl-[acp] + NADPH + H+ (R04953, EC 1.1.1.100). Catalysed by 3-oxoacyl-[acyl-carrier protein] reductase: M8231_00940, M8231_03640, M8231_10175, fabG.
7. (3R)-3-Hydroxyhexanoyl-[acyl-carrier protein] <=> trans-Hex-2-enoyl-[acp]. (3R)-3-Hydroxyhexanoyl-[acyl-carrier protein] <=> trans-Hex-2-enoyl-[acp] + H2O (R04954, EC 4.2.1.59). Catalysed by 3-hydroxyacyl-[acyl-carrier protein] dehydratase / trans-2-decenoyl-[acyl-carrier protein] isomerase: fabA; 3-hydroxyacyl-[acyl-carrier-protein] dehydratase: fabZ.
8. trans-Hex-2-enoyl-[acp] <=> Hexanoyl-[acp]. Hexanoyl-[acp] + NAD+ <=> trans-Hex-2-enoyl-[acp] + NADH + H+ (R04955, EC 1.3.1.9). Catalysed by enoyl-[acyl-carrier protein] reductase I: M8231_15925. Alternatively: Hexanoyl-[acp] + NADP+ <=> trans-Hex-2-enoyl-[acp] + NADPH + H+ (R04956, EC 1.3.1.10). Catalysed by enoyl-[acyl-carrier protein] reductase I: M8231_15925.
9. Hexanoyl-[acp] + Malonyl-[acyl-carrier protein] => 3-Oxooctanoyl-[acp]. Hexanoyl-[acp] + Malonyl-[acyl-carrier protein] <=> 3-Oxooctanoyl-[acp] + CO2 + Acyl-carrier protein (R04957, EC 2.3.1.179, 2.3.1.41). Catalysed by 3-oxoacyl-[acyl-carrier-protein] synthase I: fabB; 3-oxoacyl-[acyl-carrier-protein] synthase II: fabF.
10. 3-Oxooctanoyl-[acp] <=> (3R)-3-Hydroxyoctanoyl-[acyl-carrier protein]. (3R)-3-Hydroxyoctanoyl-[acyl-carrier protein] + NADP+ <=> 3-Oxooctanoyl-[acp] + NADPH + H+ (R04536, EC 1.1.1.100). Catalysed by 3-oxoacyl-[acyl-carrier protein] reductase: M8231_00940, M8231_03640, M8231_10175, fabG.
11. (3R)-3-Hydroxyoctanoyl-[acyl-carrier protein] <=> trans-Oct-2-enoyl-[acp]. (3R)-3-Hydroxyoctanoyl-[acyl-carrier protein] <=> trans-Oct-2-enoyl-[acp] + H2O (R04537, EC 4.2.1.59). Catalysed by 3-hydroxyacyl-[acyl-carrier protein] dehydratase / trans-2-decenoyl-[acyl-carrier protein] isomerase: fabA; 3-hydroxyacyl-[acyl-carrier-protein] dehydratase: fabZ.
12. trans-Oct-2-enoyl-[acp] <=> Octanoyl-[acp]. Octanoyl-[acp] + NAD+ <=> trans-Oct-2-enoyl-[acp] + NADH + H+ (R04958, EC 1.3.1.9). Catalysed by enoyl-[acyl-carrier protein] reductase I: M8231_15925. Alternatively: Octanoyl-[acp] + NADP+ <=> trans-Oct-2-enoyl-[acp] + NADPH + H+ (R04959, EC 1.3.1.10). Catalysed by enoyl-[acyl-carrier protein] reductase I: M8231_15925.
13. Octanoyl-[acp] + Malonyl-[acyl-carrier protein] => 3-Oxodecanoyl-[acp]. Octanoyl-[acp] + Malonyl-[acyl-carrier protein] <=> 3-Oxodecanoyl-[acp] + CO2 + Acyl-carrier protein (R04960, EC 2.3.1.179, 2.3.1.41). Catalysed by 3-oxoacyl-[acyl-carrier-protein] synthase I: fabB; 3-oxoacyl-[acyl-carrier-protein] synthase II: fabF.
14. 3-Oxodecanoyl-[acp] <=> (3R)-3-Hydroxydecanoyl-[acyl-carrier protein]. (3R)-3-Hydroxydecanoyl-[acyl-carrier protein] + NADP+ <=> 3-Oxodecanoyl-[acp] + NADPH (R04534, EC 1.1.1.100). Catalysed by 3-oxoacyl-[acyl-carrier protein] reductase: M8231_00940, M8231_03640, M8231_10175, fabG.
15. (3R)-3-Hydroxydecanoyl-[acyl-carrier protein] <=> trans-Dec-2-enoyl-[acp]. (3R)-3-Hydroxydecanoyl-[acyl-carrier protein] <=> trans-Dec-2-enoyl-[acp] + H2O (R04535, EC 4.2.1.59). Catalysed by 3-hydroxyacyl-[acyl-carrier protein] dehydratase / trans-2-decenoyl-[acyl-carrier protein] isomerase: fabA; 3-hydroxyacyl-[acyl-carrier-protein] dehydratase: fabZ.
16. trans-Dec-2-enoyl-[acp] <=> Decanoyl-[acp]. Decanoyl-[acp] + NAD+ <=> trans-Dec-2-enoyl-[acp] + NADH + H+ (R04961, EC 1.3.1.9). Catalysed by enoyl-[acyl-carrier protein] reductase I: M8231_15925. Alternatively: Decanoyl-[acp] + NADP+ <=> trans-Dec-2-enoyl-[acp] + NADPH + H+ (R04962, EC 1.3.1.10). Catalysed by enoyl-[acyl-carrier protein] reductase I: M8231_15925.
17. Decanoyl-[acp] + Malonyl-[acyl-carrier protein] => 3-Oxododecanoyl-[acp]. Decanoyl-[acp] + Malonyl-[acyl-carrier protein] <=> 3-Oxododecanoyl-[acp] + CO2 + Acyl-carrier protein (R04963, EC 2.3.1.179, 2.3.1.41). Catalysed by 3-oxoacyl-[acyl-carrier-protein] synthase I: fabB; 3-oxoacyl-[acyl-carrier-protein] synthase II: fabF.
18. 3-Oxododecanoyl-[acp] <=> (3R)-3-Hydroxydodecanoyl-[acyl-carrier protein]. (3R)-3-Hydroxydodecanoyl-[acyl-carrier protein] + NADP+ <=> 3-Oxododecanoyl-[acp] + NADPH + H+ (R04964, EC 1.1.1.100). Catalysed by 3-oxoacyl-[acyl-carrier protein] reductase: M8231_00940, M8231_03640, M8231_10175, fabG.
19. (3R)-3-Hydroxydodecanoyl-[acyl-carrier protein] <=> trans-Dodec-2-enoyl-[acp]. (3R)-3-Hydroxydodecanoyl-[acyl-carrier protein] <=> trans-Dodec-2-enoyl-[acp] + H2O (R04965, EC 4.2.1.59). Catalysed by 3-hydroxyacyl-[acyl-carrier protein] dehydratase / trans-2-decenoyl-[acyl-carrier protein] isomerase: fabA; 3-hydroxyacyl-[acyl-carrier-protein] dehydratase: fabZ.
20. trans-Dodec-2-enoyl-[acp] <=> Dodecanoyl-[acyl-carrier protein]. Dodecanoyl-[acyl-carrier protein] + NAD+ <=> trans-Dodec-2-enoyl-[acp] + NADH + H+ (R04724, EC 1.3.1.9). Catalysed by enoyl-[acyl-carrier protein] reductase I: M8231_15925. Alternatively: Dodecanoyl-[acyl-carrier protein] + NADP+ <=> trans-Dodec-2-enoyl-[acp] + NADPH + H+ (R04725, EC 1.3.1.10). Catalysed by enoyl-[acyl-carrier protein] reductase I: M8231_15925.
21. Dodecanoyl-[acyl-carrier protein] + Malonyl-[acyl-carrier protein] => 3-Oxotetradecanoyl-[acp]. Dodecanoyl-[acyl-carrier protein] + Malonyl-[acyl-carrier protein] <=> 3-Oxotetradecanoyl-[acp] + CO2 + Acyl-carrier protein (R04726, EC 2.3.1.179, 2.3.1.41). Catalysed by 3-oxoacyl-[acyl-carrier-protein] synthase I: fabB; 3-oxoacyl-[acyl-carrier-protein] synthase II: fabF.
22. 3-Oxotetradecanoyl-[acp] <=> (3R)-3-Hydroxytetradecanoyl-[acyl-carrier protein]. (3R)-3-Hydroxytetradecanoyl-[acyl-carrier protein] + NADP+ <=> 3-Oxotetradecanoyl-[acp] + NADPH + H+ (R04566, EC 1.1.1.100). Catalysed by 3-oxoacyl-[acyl-carrier protein] reductase: M8231_00940, M8231_03640, M8231_10175, fabG.
23. (3R)-3-Hydroxytetradecanoyl-[acyl-carrier protein] <=> trans-Tetradec-2-enoyl-[acp]. (3R)-3-Hydroxytetradecanoyl-[acyl-carrier protein] <=> trans-Tetradec-2-enoyl-[acp] + H2O (R04568, EC 4.2.1.59). Catalysed by 3-hydroxyacyl-[acyl-carrier protein] dehydratase / trans-2-decenoyl-[acyl-carrier protein] isomerase: fabA; 3-hydroxyacyl-[acyl-carrier-protein] dehydratase: fabZ.
24. trans-Tetradec-2-enoyl-[acp] <=> Tetradecanoyl-[acp]. Tetradecanoyl-[acp] + NAD+ <=> trans-Tetradec-2-enoyl-[acp] + NADH + H+ (R04966, EC 1.3.1.9). Catalysed by enoyl-[acyl-carrier protein] reductase I: M8231_15925. Alternatively: Tetradecanoyl-[acp] + NADP+ <=> trans-Tetradec-2-enoyl-[acp] + NADPH + H+ (R04967, EC 1.3.1.10). Catalysed by enoyl-[acyl-carrier protein] reductase I: M8231_15925.
25. Tetradecanoyl-[acp] + Malonyl-[acyl-carrier protein] => 3-Oxohexadecanoyl-[acp]. Tetradecanoyl-[acp] + Malonyl-[acyl-carrier protein] <=> 3-Oxohexadecanoyl-[acp] + CO2 + Acyl-carrier protein (R04968, EC 2.3.1.179, 2.3.1.41). Catalysed by 3-oxoacyl-[acyl-carrier-protein] synthase I: fabB; 3-oxoacyl-[acyl-carrier-protein] synthase II: fabF.
26. 3-Oxohexadecanoyl-[acp] <=> (3R)-3-Hydroxypalmitoyl-[acyl-carrier protein]. (3R)-3-Hydroxypalmitoyl-[acyl-carrier protein] + NADP+ <=> 3-Oxohexadecanoyl-[acp] + NADPH + H+ (R04543, EC 1.1.1.100). Catalysed by 3-oxoacyl-[acyl-carrier protein] reductase: M8231_00940, M8231_03640, M8231_10175, fabG.
27. (3R)-3-Hydroxypalmitoyl-[acyl-carrier protein] <=> trans-Hexadec-2-enoyl-[acp]. (3R)-3-Hydroxypalmitoyl-[acyl-carrier protein] <=> trans-Hexadec-2-enoyl-[acp] + H2O (R04544, EC 4.2.1.59). Catalysed by 3-hydroxyacyl-[acyl-carrier protein] dehydratase / trans-2-decenoyl-[acyl-carrier protein] isomerase: fabA; 3-hydroxyacyl-[acyl-carrier-protein] dehydratase: fabZ.
28. trans-Hexadec-2-enoyl-[acp] <=> Hexadecanoyl-[acp]. Hexadecanoyl-[acp] + NAD+ <=> trans-Hexadec-2-enoyl-[acp] + NADH + H+ (R04969, EC 1.3.1.9). Catalysed by enoyl-[acyl-carrier protein] reductase I: M8231_15925. Alternatively: Hexadecanoyl-[acp] + NADP+ <=> trans-Hexadec-2-enoyl-[acp] + NADPH + H+ (R04970, EC 1.3.1.10). Catalysed by enoyl-[acyl-carrier protein] reductase I: M8231_15925.

## Fatty acid biosynthesis, initiation (module M00082, complete in this genome)
1. Acetyl-CoA <=> Malonyl-CoA. ATP + Acetyl-CoA + HCO3- <=> ADP + Orthophosphate + Malonyl-CoA (R00742, EC 6.4.1.2). Catalysed by acetyl-CoA carboxylase, biotin carboxylase subunit: accC (M8231_06085); acetyl-CoA carboxylase carboxyl transferase subunit alpha: M8231_09085; acetyl-CoA carboxylase carboxyl transferase subunit beta: M8231_00630; acetyl-CoA carboxylase biotin carboxyl carrier protein: accB (M8231_06090).
2. Malonyl-CoA => Malonyl-[acyl-carrier protein]. Malonyl-CoA + Acyl-carrier protein <=> CoA + Malonyl-[acyl-carrier protein] (R01626, EC 2.3.1.39). Catalysed by [acyl-carrier-protein] S-malonyltransferase: fabD (M8231_11185).
3. From the substrate of step 1: Acetyl-CoA => Acetyl-[acyl-carrier protein]. Reaction R01624. No gene is listed for this step.
4. Acetyl-[acyl-carrier protein] + Malonyl-[acyl-carrier protein] => Acetoacetyl-[acp]. Reaction R04355 (fabB, fabF), as in step 1 of module M00083.
  Alternative to steps 3-4: Acetyl-CoA + Malonyl-[acyl-carrier protein] => Acetoacetyl-[acp]. Acetyl-CoA + Malonyl-[acyl-carrier protein] <=> Acetoacetyl-[acp] + CoA + CO2 (R10707, EC 2.3.1.180). Catalysed by 3-oxoacyl-[acyl-carrier-protein] synthase III: M8231_07390.

## Further reactions
  Acyl-[acyl-carrier protein] + Malonyl-[acyl-carrier protein] => 3-Oxoacyl-[acyl-carrier protein]. Acyl-[acyl-carrier protein] + Malonyl-[acyl-carrier protein] <=> 3-Oxoacyl-[acyl-carrier protein] + CO2 + Acyl-carrier protein (R02768, EC 2.3.1.179, 2.3.1.41). Catalysed by 3-oxoacyl-[acyl-carrier-protein] synthase I: fabB; 3-oxoacyl-[acyl-carrier-protein] synthase II: fabF.
  3-Oxoacyl-[acyl-carrier protein] <=> (3R)-3-Hydroxyacyl-[acyl-carrier protein]. (3R)-3-Hydroxyacyl-[acyl-carrier protein] + NADP+ <=> 3-Oxoacyl-[acyl-carrier protein] + NADPH + H+ (R02767, EC 1.1.1.100). Catalysed by 3-oxoacyl-[acyl-carrier protein] reductase: M8231_00940, M8231_03640, M8231_10175, fabG.
  (3R)-3-Hydroxyacyl-[acyl-carrier protein] <=> trans-2,3-Dehydroacyl-[acyl-carrier protein]. (3R)-3-Hydroxyacyl-[acyl-carrier protein] <=> trans-2,3-Dehydroacyl-[acyl-carrier protein] + H2O (R10208, EC 4.2.1.59). Catalysed by 3-hydroxyacyl-[acyl-carrier protein] dehydratase / trans-2-decenoyl-[acyl-carrier protein] isomerase: fabA; 3-hydroxyacyl-[acyl-carrier-protein] dehydratase: fabZ.
  trans-2,3-Dehydroacyl-[acyl-carrier protein] <=> Acyl-[acyl-carrier protein]. Acyl-[acyl-carrier protein] + NAD+ <=> trans-2,3-Dehydroacyl-[acyl-carrier protein] + NADH + H+ (R01403, EC 1.3.1.9). Catalysed by enoyl-[acyl-carrier protein] reductase I: M8231_15925.
  trans-2,3-Dehydroacyl-[acyl-carrier protein] <=> Acyl-[acyl-carrier protein]. Acyl-[acyl-carrier protein] + NADP+ <=> trans-2,3-Dehydroacyl-[acyl-carrier protein] + NADPH + H+ (R01404, EC 1.3.1.10). Catalysed by enoyl-[acyl-carrier protein] reductase I: M8231_15925.
  Hexadecanoyl-[acp] + Malonyl-[acyl-carrier protein] => 3-Oxostearoyl-[acp]. Hexadecanoyl-[acp] + Malonyl-[acyl-carrier protein] <=> 3-Oxostearoyl-[acp] + Acyl-carrier protein + CO2 (R07762, EC 2.3.1.179, 2.3.1.41). Catalysed by 3-oxoacyl-[acyl-carrier-protein] synthase I: fabB; 3-oxoacyl-[acyl-carrier-protein] synthase II: fabF.
  3-Oxostearoyl-[acp] <=> (3R)-3-Hydroxyoctadecanoyl-[acyl-carrier protein]. 3-Oxostearoyl-[acp] + NADPH + H+ <=> (3R)-3-Hydroxyoctadecanoyl-[acyl-carrier protein] + NADP+ (R07763, EC 1.1.1.100). Catalysed by 3-oxoacyl-[acyl-carrier protein] reductase: M8231_00940, M8231_03640, M8231_10175, fabG.
  (3R)-3-Hydroxyoctadecanoyl-[acyl-carrier protein] <=> (2E)-Octadecenoyl-[acp]. (3R)-3-Hydroxyoctadecanoyl-[acyl-carrier protein] <=> (2E)-Octadecenoyl-[acp] + H2O (R07764, EC 2.3.1.-, 4.2.1.-). Catalysed by 3-hydroxyacyl-[acyl-carrier-protein] dehydratase: fabZ.
  (2E)-Octadecenoyl-[acp] <=> Octadecanoyl-[acyl-carrier protein]. (2E)-Octadecenoyl-[acp] + NADH + H+ <=> Octadecanoyl-[acyl-carrier protein] + NAD+ (R07765, EC 1.3.1.9). Catalysed by enoyl-[acyl-carrier protein] reductase I: M8231_15925.
  trans-Dec-2-enoyl-[acp] <=> cis-Dec-3-enoyl-[acp] (R07639, EC 5.3.3.14). Catalysed by 3-hydroxyacyl-[acyl-carrier protein] dehydratase / trans-2-decenoyl-[acyl-carrier protein] isomerase: fabA.

## Other genes on the map
  M8231_11175: acyl carrier protein [K02078]

## Modules complete in this genome
  Fatty acid biosynthesis, initiation (M00082)
  Fatty acid biosynthesis, elongation (M00083)
